Pathway: RNA degradation - Dietzia cinnamea
KEGG pathway dcd03018
Organism: Dietzia cinnamea (Prokaryotes > Bacteria > Actinomycetota > Dietzia)
Derived from the reference map by orthology, which does not show that the pathway is active here.
Only part of this genome's gene assignments is listed here.
Class: Genetic Information Processing > Folding, sorting and degradation

The correct processing, quality control and turnover of cellular RNA molecules are critical to many aspects in the expression of genetic information. In eukaryotes, two major pathways of mRNA decay exist and both pathways are initiated by poly(A) shortening of the mRNA. In the 5' to 3' pathway, this is followed by decapping which then permits the 5' to 3' exonucleolytic degradation of transcripts. In the 3' to 5' pathway, the exosome, a large multisubunit complex, plays a key role. The exosome exists in archaeal cells, too. In bacteria, endoribonuclease E, a key enzyme involved in RNA decay and processing, organizes a protein complex called degradosome. RNase E or R interacts with the phosphate-dependent exoribonuclease polynucleotide phosphorylase, DEAD-box helicases, and additional factors in the RNA-degrading complex.

Genes
eno (VYL96_10635): enolase 1/2/3 [K01689; EC 4.2.1.11]
rho (VYL96_09585): transcription termination factor Rho [K03628]
VYL96_05560: RecQ family ATP-dependent DNA helicase [K03654; EC 5.6.2.4]
dnaK (VYL96_14105): molecular chaperone DnaK [K04043]
groL (VYL96_04310): chaperonin GroEL [K04077; EC 5.6.1.7]
groL (VYL96_13585): chaperonin GroEL [K04077; EC 5.6.1.7]
VYL96_09655: DEAD/DEAH box helicase [K05592; EC 5.6.2.7]
ppk2 (VYL96_10930): polyphosphate kinase [K22468; EC 2.7.4.34]
ppk2 (VYL96_13685): polyphosphate kinase [K22468; EC 2.7.4.34]
